Aco009612 targets (part 2 of 2)
Ananas comosus, PlantRegMap

Method: promoter scan with the factor's binding motif, no further support

Genes with the motif in their promoter, continued:
Aco017770 Aco024364 Aco007407 Aco009954 Aco000547 Aco012539 Aco027210 Aco011703 Aco003623 Aco025138 Aco015401 Aco011848 Aco003960 Aco015290 Aco006866 Aco014631 Aco016840 Aco007277 Aco016291 Aco025625 Aco007115 Aco018442 Aco023172 Aco006791 Aco018153
Aco021986 Aco011889 Aco029595 Aco005650 Aco023208 Aco030262 Aco014392 Aco000220 Aco004558 Aco011374 Aco008012 Aco013006 Aco007824 Aco017213 Aco023696 Aco024239 Aco006084 Aco000300 Aco022509 Aco026604 Aco023675 Aco021969 Aco005685 Aco017092 Aco020259
Aco009383 Aco012571 Aco007470 Aco015030 Aco031100 Aco017219 Aco023141 Aco004372 Aco012081 Aco030594 Aco013099 Aco030434 Aco016437 Aco011850 Aco013375 Aco014057 Aco013712 Aco031190 Aco009367 Aco004996 Aco000455 Aco026826 Aco005491 Aco008517 Aco013828
Aco006441 Aco018391 Aco022658 Aco001901 Aco010128 Aco030170 Aco001426 Aco021094 Aco027362 Aco010797 Aco022199 Aco000983 Aco020693 Aco023238 Aco029130 Aco017541 Aco008078 Aco006534 Aco018982 Aco007784 Aco028809 Aco005716 Aco030579 Aco009025 Aco025831
Aco013877 Aco002223 Aco013660 Aco019203 Aco010124 Aco009397 Aco012893 Aco006614 Aco015531 Aco021544 Aco028285 Aco002562 Aco019689 Aco022932 Aco005937 Aco010562 Aco001766 Aco013143 Aco030998 Aco011373 Aco020099 Aco018717 Aco008060 Aco024202 Aco006755
Aco013427 Aco000988 Aco025886 Aco010349 Aco019331 Aco016870 Aco012092 Aco014884 Aco008912 Aco002951 Aco019790 Aco011142 Aco014571 Aco015969 Aco029392 Aco013653 Aco018173 Aco023108 Aco013675 Aco002927 Aco012402 Aco017957 Aco011768 Aco014118 Aco027121
Aco011797 Aco023869 Aco000077 Aco001730 Aco011815 Aco005214 Aco008595 Aco003406 Aco012274 Aco000928 Aco008133 Aco001508 Aco023566 Aco013276 Aco027852 Aco007896 Aco010307 Aco017233 Aco022409 Aco001050 Aco005987 Aco011366 Aco020980 Aco006402 Aco015985
Aco029289 Aco013016 Aco027310 Aco008205 Aco008163 Aco016898 Aco007575 Aco011571 Aco006961 Aco014273 Aco009366 Aco021666 Aco013531 Aco003968 Aco010787 Aco000105 Aco018946 Aco017750 Aco017002 Aco017893 Aco002919 Aco002514 Aco014491 Aco015409 Aco009210
Aco014165 Aco001301 Aco003761 Aco014197 Aco015747 Aco008644 Aco025510 Aco014421 Aco002926 Aco002879 Aco009979 Aco004595 Aco011038 Aco002185 Aco021315 Aco001334 Aco006353 Aco013915 Aco012766 Aco026721 Aco012803 Aco027576 Aco012409 Aco003052 Aco016166
Aco030573 Aco008655 Aco006823 Aco026584 Aco004543 Aco000201 Aco010823 Aco017415 Aco006526 Aco026507 Aco000087 Aco006677 Aco007570 Aco030982 Aco005108 Aco005222 Aco030157 Aco008095 Aco006238 Aco018905 Aco022326 Aco003673 Aco002930 Aco010535 Aco009057
Aco019918 Aco019921 Aco011226 Aco030403 Aco008862 Aco021907 Aco028441 Aco003942 Aco008795 Aco010944 Aco025969 Aco010594 Aco004530 Aco001522 Aco021353 Aco002272 Aco029403 Aco022230 Aco022642 Aco023134 Aco002703 Aco013990 Aco013606 Aco017150 Aco017237
Aco023607 Aco008720 Aco015914 Aco022946 Aco025804 Aco004514 Aco029164 Aco010732 Aco003947 Aco016430 Aco000356 Aco011585 Aco011123 Aco012335 Aco001408 Aco026491 Aco022345 Aco020125 Aco031180 Aco016475 Aco016424 Aco017375 Aco010325 Aco000693 Aco024654
Aco000764 Aco023288 Aco003008 Aco025011 Aco013070 Aco000861 Aco023948 Aco018641 Aco001994 Aco011871 Aco016980 Aco011894 Aco006139 Aco018062 Aco016061 Aco000684 Aco012497 Aco023954 Aco006691 Aco001634 Aco005226 Aco002912 Aco021536 Aco020798 Aco001945
Aco003996 Aco006122 Aco014612 Aco010575 Aco026463 Aco001824 Aco021174 Aco027000 Aco015878 Aco000598 Aco030253 Aco011497 Aco022281 Aco016611 Aco006181 Aco020570 Aco004321 Aco009943 Aco030618 Aco011476 Aco000161 Aco002735 Aco000062 Aco004015 Aco014789
Aco022928 Aco021299 Aco015398 Aco002704 Aco013956 Aco027807 Aco005959 Aco022969 Aco011010 Aco012063 Aco002083 Aco013217 Aco002148 Aco013228 Aco008768 Aco025078 Aco014516 Aco023228 Aco009499 Aco009082 Aco015121 Aco004928 Aco022921 Aco000733 Aco016178
Aco007726 Aco004369 Aco028141 Aco017099 Aco012936 Aco004629 Aco008323 Aco005144 Aco018765 Aco005884 Aco001957 Aco004200 Aco011541 Aco018231 Aco012424 Aco011343 Aco011045 Aco011177 Aco019189 Aco014425 Aco018165 Aco026393 Aco001671 Aco030255 Aco005401
Aco013213 Aco010611 Aco005128 Aco006159 Aco013875 Aco015223 Aco000542 Aco005371 Aco016031 Aco025847 Aco016516 Aco009951 Aco005168 Aco029579 Aco023985 Aco021993 Aco022633 Aco024156 Aco011527 Aco012652 Aco013601 Aco010614 Aco009028 Aco025924 Aco026063
Aco008792 Aco005534 Aco007015 Aco005288 Aco015337 Aco000532 Aco007573 Aco000768 Aco017799 Aco009947 Aco010939 Aco004534 Aco009955 Aco011606 Aco002045 Aco017522 Aco012848 Aco000977 Aco018812 Aco002835 Aco006870 Aco001036 Aco006219 Aco020531 Aco000812
Aco011938 Aco015228 Aco012216 Aco002407 Aco016076 Aco010774 Aco018599 Aco007561 Aco006290 Aco000524 Aco006105 Aco008992 Aco016319 Aco000559 Aco009762 Aco001012 Aco021112 Aco021379 Aco026689 Aco016701 Aco001929 Aco016804 Aco011652 Aco018664 Aco007246
Aco006033 Aco007762 Aco016983 Aco000867 Aco009217 Aco024375 Aco007820 Aco023638 Aco016781 Aco015657 Aco017363 Aco009414 Aco024178 Aco014554 Aco009918 Aco002627 Aco019432 Aco012111 Aco031711 Aco001782 Aco018519 Aco027398 Aco030133 Aco007557 Aco004572
Aco016808 Aco021760 Aco028130 Aco014480 Aco017028 Aco022758 Aco012564 Aco017795 Aco029956 Aco015465 Aco028593 Aco027695 Aco010020 Aco004252 Aco021416 Aco004580 Aco005184 Aco016440 Aco006786 Aco003668 Aco030189 Aco010620 Aco012930 Aco010639 Aco017685
Aco021241 Aco022514 Aco003420 Aco023433 Aco022457 Aco011499 Aco001346 Aco015856 Aco012804 Aco006600 Aco018816 Aco023112 Aco024297 Aco006859 Aco013534 Aco028276 Aco018091 Aco013717 Aco024536 Aco003334 Aco003356 Aco010738 Aco010844 Aco012827 Aco006459
Aco022280 Aco007005 Aco015987 Aco008375 Aco006597 Aco014287 Aco010727 Aco015649 Aco017641 Aco012224 Aco006659 Aco002133 Aco024063 Aco006911 Aco000159 Aco004668 Aco014914 Aco007096 Aco029180 Aco003564 Aco018154 Aco015221 Aco011960 Aco005732 Aco006681
Aco010549 Aco016617 Aco003437 Aco012942 Aco028684 Aco003751 Aco008620 Aco015790 Aco026273 Aco001635 Aco012608 Aco022040 Aco009463 Aco023865 Aco007347 Aco018395 Aco016933 Aco006285 Aco008242 Aco027891 Aco019262 Aco018058 Aco016491 Aco019256 Aco017407
Aco002824 Aco019693 Aco020749 Aco018374 Aco020629 Aco012843 Aco005191 Aco021262 Aco011197 Aco012423 Aco013693 Aco029375 Aco026417 Aco001772 Aco030267 Aco018086 Aco000245 Aco013121 Aco005750 Aco017735 Aco001548 Aco016359 Aco026877 Aco004549 Aco016350
Aco004457 Aco001395 Aco008776 Aco012017 Aco031642 Aco016242 Aco024260 Aco001343 Aco019619 Aco021368 Aco012962 Aco029833 Aco011840 Aco021229 Aco007786 Aco017977 Aco007997 Aco019975 Aco003130 Aco020351 Aco003376 Aco015538 Aco018191 Aco018668 Aco025779
Aco016620 Aco012857 Aco000252 Aco015527 Aco027186 Aco007614 Aco001016 Aco001239 Aco010627 Aco015067 Aco024236 Aco012602 Aco022821 Aco011745 Aco014479 Aco019739 Aco008895 Aco009678 Aco013716 Aco001337 Aco002485 Aco004088 Aco003584 Aco000998 Aco013562
Aco007609 Aco006914 Aco008956 Aco022205 Aco008464 Aco001972 Aco016269 Aco011502 Aco015282 Aco030780 Aco007512 Aco028804 Aco007387 Aco018972 Aco016296 Aco016982 Aco025517 Aco003396 Aco004098 Aco029763 Aco014653 Aco003454 Aco006524 Aco010186 Aco026959
Aco016806 Aco028359 Aco021928 Aco011533 Aco028762 Aco029692 Aco017311 Aco004823 Aco001800 Aco001127 Aco012929 Aco002667 Aco020320 Aco005949 Aco009099 Aco007998 Aco017988 Aco027364 Aco004145 Aco026932 Aco016107 Aco008227 Aco026596 Aco007149 Aco000620
Aco012370 Aco011615 Aco029182 Aco024988 Aco018159 Aco021320 Aco004840 Aco005258 Aco021535 Aco013686 Aco024179 Aco007524 Aco019679 Aco019351 Aco012785 Aco021317 Aco014112 Aco010802 Aco017083 Aco015609 Aco003782 Aco015451 Aco023016 Aco003786 Aco017171
Aco005250 Aco031712 Aco018869 Aco010809 Aco006953 Aco006202 Aco000880 Aco021449 Aco006940 Aco007054 Aco012438 Aco028490 Aco011487 Aco012771 Aco031063 Aco012375 Aco018047 Aco006838 Aco023816 Aco030726 Aco002683 Aco016656 Aco000398 Aco016026 Aco031747
Aco029533 Aco016599 Aco022956 Aco011164 Aco013887 Aco011299 Aco021148 Aco002729 Aco001961 Aco010279 Aco007021 Aco016798 Aco012346 Aco012899 Aco016655 Aco005141 Aco001550 Aco014955 Aco028785 Aco000766 Aco004795 Aco022400 Aco029397 Aco030494 Aco013681
Aco005153 Aco000990 Aco017506 Aco025500 Aco017996 Aco000190 Aco002111 Aco000789 Aco013537 Aco007137 Aco026500 Aco013257 Aco019683 Aco018944 Aco029242 Aco012680 Aco008740 Aco006528 Aco007534 Aco002014 Aco010951 Aco019305 Aco011735 Aco008207 Aco012232
Aco013714 Aco016328 Aco012731 Aco017654 Aco007376 Aco003434 Aco022278 Aco015426 Aco016796 Aco012847 Aco026888 Aco005457 Aco003386 Aco019456 Aco020415 Aco008477 Aco016571 Aco026896 Aco017271 Aco018156 Aco025307 Aco007285 Aco009892 Aco003279 Aco004937
Aco008210 Aco006728 Aco013530 Aco011037 Aco012110 Aco018369 Aco025720 Aco005895 Aco001637 Aco013689 Aco013112 Aco027353 Aco018344 Aco016748 Aco005573 Aco011946 Aco011199 Aco018520 Aco021918 Aco022558 Aco009296 Aco029450 Aco007749 Aco014643 Aco016388
Aco027351 Aco007419 Aco006721 Aco001299 Aco021246 Aco031847 Aco031250 Aco016904 Aco007864 Aco023618 Aco004545 Aco009391 Aco009354 Aco002712 Aco027696 Aco015947 Aco017505 Aco000178 Aco016267 Aco031398 Aco016177 Aco004028 Aco010742 Aco000951 Aco023656
Aco020398 Aco001910 Aco027964 Aco008870 Aco008669 Aco022734 Aco004761 Aco017170 Aco002635 Aco001500 Aco030617 Aco025892 Aco001843 Aco010703 Aco026421 Aco009962 Aco028111 Aco001351 Aco000673 Aco015491 Aco028644 Aco019993 Aco007410 Aco003372 Aco016399
Aco000696 Aco024757 Aco015958 Aco007493 Aco015351 Aco028012 Aco007041 Aco009285 Aco029835 Aco002938 Aco004771 Aco005698 Aco004624 Aco014573 Aco003462 Aco021459 Aco009995 Aco021697 Aco000147 Aco015446 Aco001864 Aco019477 Aco025897 Aco026024 Aco014517
Aco023210 Aco024853 Aco001210 Aco007374 Aco014074 Aco022220 Aco005147 Aco019381 Aco003500 Aco009419 Aco019042 Aco015533 Aco012778 Aco002538 Aco026147 Aco006918 Aco016644 Aco019039 Aco009139 Aco017521 Aco005109 Aco030081 Aco025464 Aco026738 Aco002873
Aco012947 Aco028861 Aco018067 Aco015280 Aco014379 Aco000629 Aco013305 Aco014992 Aco004894 Aco028587 Aco024050 Aco002427 Aco027744 Aco016723 Aco019047 Aco008877 Aco008071 Aco010588 Aco023426 Aco016992 Aco017462 Aco019771 Aco003230 Aco018133 Aco012546
Aco016765 Aco022860 Aco003645 Aco030837 Aco028040 Aco027974 Aco014569 Aco009338 Aco002447 Aco009280 Aco004980 Aco001414 Aco030786 Aco002420 Aco010952 Aco027160 Aco004395 Aco018139 Aco022222 Aco028425 Aco006097 Aco016395 Aco009325 Aco018175 Aco017210
Aco021106 Aco016594 Aco021676 Aco020263 Aco010778 Aco000775 Aco007468 Aco011826 Aco012430 Aco016064 Aco005124 Aco018355 Aco008036 Aco014749 Aco029336 Aco013511 Aco008934 Aco021188 Aco016896 Aco010765 Aco010697 Aco002492 Aco017956 Aco027346 Aco010941
Aco019022 Aco012256 Aco027758 Aco011069 Aco007240 Aco005096 Aco002015 Aco029338 Aco003621 Aco012741 Aco012951 Aco012836 Aco015641 Aco021250 Aco012004 Aco014450 Aco018683 Aco022426 Aco010640 Aco012641 Aco014576 Aco012591 Aco012267 Aco000865 Aco015979
Aco011589 Aco014980 Aco029371 Aco008063 Aco006641 Aco017031 Aco009541 Aco020942 Aco029467 Aco014790 Aco013319 Aco005414 Aco026058 Aco015926 Aco010793 Aco001411 Aco002713 Aco017416 Aco003627 Aco020033 Aco013258 Aco005800 Aco006957 Aco015309 Aco012772
Aco029505 Aco014494 Aco019243 Aco027575 Aco007072 Aco031280 Aco009108 Aco011175 Aco012885 Aco001403 Aco008409 Aco000260 Aco008775 Aco020189 Aco000156 Aco005501 Aco022143 Aco005117 Aco031440 Aco008948 Aco004700 Aco017315 Aco019707 Aco007441 Aco011364
Aco000556 Aco029564 Aco021595 Aco006350 Aco002815 Aco012721 Aco017282 Aco006891 Aco009471 Aco003806 Aco010228 Aco012932 Aco001122 Aco007849 Aco008943 Aco005201 Aco006537 Aco006116 Aco020089 Aco002404 Aco017736 Aco021470 Aco018465 Aco003351 Aco007033
Aco012154 Aco001304 Aco026280 Aco017788 Aco009806 Aco000649 Aco015623 Aco010418 Aco015159 Aco012290 Aco017606 Aco003513 Aco009600 Aco011006 Aco015356 Aco017759 Aco004550 Aco019001 Aco004156 Aco005313 Aco021848 Aco013191 Aco013959 Aco001711 Aco018943
Aco006223 Aco015831 Aco011622 Aco017148 Aco006102 Aco023560 Aco001494 Aco006375 Aco001011 Aco009529 Aco007932 Aco023323 Aco007854 Aco007112 Aco020596 Aco020484 Aco008563 Aco017603 Aco014351 Aco027574 Aco027016 Aco019496 Aco002637 Aco016970 Aco016086
Aco014254 Aco003229 Aco019703 Aco004110 Aco028716 Aco019348 Aco018593 Aco008202 Aco017339 Aco012614 Aco023854 Aco009502 Aco014416 Aco029782 Aco001837 Aco000461 Aco028568 Aco012986 Aco002965 Aco019520 Aco029125 Aco027982 Aco027073 Aco009036 Aco008989
Aco020652 Aco009204 Aco008343 Aco003163 Aco001784 Aco004763 Aco013141 Aco026796 Aco006080 Aco021245 Aco018930 Aco012931 Aco008290 Aco007866 Aco011270 Aco008438 Aco019678 Aco023107 Aco013610 Aco009559 Aco026011 Aco005271 Aco029279 Aco009268 Aco016990
Aco023682 Aco010883 Aco019379 Aco005746 Aco018426 Aco015744 Aco030014 Aco007270 Aco012715 Aco006235 Aco015098 Aco011313 Aco021645 Aco011115 Aco026530 Aco029301 Aco013138 Aco021703 Aco016643 Aco031059 Aco007269 Aco011864 Aco004246 Aco000544 Aco006064
Aco013707 Aco002660 Aco001897 Aco012377 Aco026436 Aco016182 Aco018254 Aco001596 Aco011347 Aco011135 Aco007220 Aco020014 Aco010605 Aco016782 Aco019207 Aco005471 Aco016323 Aco000729 Aco019815 Aco015397 Aco019248 Aco015604 Aco013512 Aco002692 Aco016528
Aco007123 Aco004766 Aco003969 Aco017670 Aco014637 Aco015157 Aco013424 Aco031200 Aco014235 Aco002563 Aco017493 Aco010768 Aco028999 Aco010133 Aco021371 Aco019554 Aco004378 Aco013666 Aco011926 Aco003817 Aco029823 Aco005557 Aco008811 Aco023017 Aco007412
Aco005261 Aco003754 Aco004563 Aco000655 Aco006344 Aco020959 Aco004565 Aco010338 Aco017502 Aco006230 Aco020326 Aco016438 Aco005931 Aco001954 Aco005017 Aco010447 Aco010645 Aco017201 Aco004976 Aco015271 Aco030862 Aco013149 Aco030059 Aco017435 Aco007475
Aco018542 Aco030876 Aco013189 Aco031548 Aco009439 Aco003671 Aco011196 Aco011109 Aco002190 Aco014319 Aco020435 Aco010433 Aco016140 Aco023545 Aco001937 Aco024214 Aco002206 Aco005265 Aco026400 Aco022092 Aco001164 Aco003402 Aco000414 Aco020885 Aco016976
Aco011659 Aco023986 Aco023912 Aco013290 Aco001042 Aco016029 Aco028413 Aco000842 Aco014738 Aco017822 Aco031862 Aco026645 Aco016124 Aco023343 Aco003435 Aco027726 Aco002385 Aco000142 Aco014720 Aco004607 Aco006703 Aco001676 Aco014014 Aco013175 Aco018179
Aco014815 Aco019893 Aco008035 Aco000329 Aco001498 Aco014991 Aco014224 Aco011903 Aco026062 Aco014232 Aco014753 Aco030526 Aco012555 Aco007106 Aco018915 Aco004072 Aco000615 Aco018936 Aco004479 Aco012298 Aco012545 Aco025854 Aco016311 Aco000388 Aco001747
Aco015558 Aco012178 Aco015109 Aco010603 Aco015338 Aco027639 Aco023653 Aco011559 Aco007469 Aco019540 Aco010496 Aco020679 Aco002490 Aco002591 Aco006733 Aco014895 Aco004065 Aco018940 Aco023605 Aco006878 Aco015840 Aco013802 Aco000841 Aco006753 Aco002376
Aco004017 Aco020009 Aco014855 Aco022325 Aco028639 Aco020274 Aco017716 Aco028178 Aco014704 Aco000659 Aco017338 Aco013533 Aco001959 Aco009126 Aco003083 Aco005349 Aco009926 Aco015741 Aco003530 Aco024463 Aco003084 Aco027423 Aco007207 Aco006915 Aco013267
Aco018148 Aco031629 Aco014298 Aco010466 Aco016482 Aco014473 Aco014621 Aco004327 Aco001684 Aco005338 Aco017234 Aco011713 Aco028553 Aco005646 Aco001100 Aco017118 Aco014811 Aco006022 Aco014779 Aco011718 Aco001214 Aco029511 Aco022654 Aco005607 Aco016226
Aco006989 Aco005181 Aco022718 Aco009365 Aco017197 Aco002691 Aco022416 Aco012889 Aco002299 Aco020821 Aco023362 Aco001268 Aco016208 Aco016746 Aco014281 Aco007053 Aco024829 Aco000153 Aco002863 Aco007321 Aco003943 Aco012077 Aco002413 Aco026064 Aco014429
Aco020595 Aco019261 Aco014036 Aco018342 Aco000464 Aco014063 Aco000643 Aco017291 Aco010154 Aco008963 Aco014600 Aco020674 Aco015711 Aco000680 Aco012898 Aco026955 Aco004089 Aco023360 Aco016205 Aco001317 Aco002195 Aco006179 Aco031825 Aco027705 Aco013539
Aco010351 Aco000518 Aco023333 Aco006322 Aco007722 Aco007308 Aco007388 Aco006729 Aco008821 Aco014029 Aco028212 Aco011876 Aco026320 Aco002970 Aco004752 Aco015672 Aco030266 Aco001243 Aco016529 Aco011100 Aco003468 Aco016727 Aco029633 Aco016442 Aco017041
Aco003992 Aco003398 Aco002669 Aco021663 Aco023144 Aco011536 Aco021936 Aco008286 Aco023211 Aco006980 Aco005013 Aco001156 Aco003864 Aco024430 Aco019542 Aco005805 Aco003019 Aco011829 Aco000263 Aco007713 Aco003114 Aco008818 Aco009552 Aco009158 Aco010551
Aco010276 Aco023445 Aco030093 Aco004706 Aco025683 Aco018548 Aco023965 Aco027422 Aco001064 Aco004105 Aco004922 Aco000095 Aco006473 Aco008189 Aco002466 Aco007026 Aco013184 Aco022402 Aco002923 Aco004986 Aco005788 Aco010976 Aco030390 Aco022783 Aco017382
Aco011702 Aco002364 Aco020748 Aco004379 Aco008987 Aco019577 Aco002433 Aco003539 Aco010352 Aco007162 Aco009156 Aco005592 Aco001620 Aco004350 Aco016842 Aco010998 Aco009610 Aco025801 Aco023140 Aco009337 Aco027752 Aco013100 Aco029943 Aco006685 Aco000941
Aco026431 Aco020025 Aco016005 Aco020328 Aco013372 Aco004503 Aco013208 Aco029618 Aco012143 Aco010852 Aco010808 Aco009324 Aco011103 Aco004901 Aco023485 Aco006075 Aco001643 Aco008947 Aco011112 Aco005440 Aco008598 Aco014178 Aco026581 Aco031160 Aco015237
Aco010247 Aco030545 Aco004552 Aco014065 Aco007815 Aco010555 Aco025115 Aco019192 Aco021052 Aco021526 Aco018278 Aco006024 Aco017343 Aco005552 Aco006452 Aco026512 Aco015647 Aco017384 Aco026927 Aco009602 Aco012547 Aco022781 Aco009540 Aco000180 Aco000645
Aco009319 Aco005645 Aco013114 Aco011458 Aco012506 Aco003572 Aco008514 Aco003080 Aco000034 Aco009991 Aco013536 Aco017757 Aco001940 Aco025094 Aco017525 Aco018610 Aco031888 Aco005493 Aco012954 Aco011243 Aco015892 Aco001697 Aco019088 Aco004001 Aco029809
Aco009303 Aco010629 Aco001388 Aco020872 Aco015764 Aco019282 Aco015599 Aco004360 Aco000459 Aco006020 Aco020153 Aco006410 Aco012067 Aco008590 Aco019819 Aco031653 Aco019761 Aco001900 Aco006362 Aco024427 Aco019655 Aco013860 Aco005963 Aco013346 Aco002673
Aco026333 Aco010580 Aco025277 Aco029290 Aco016427 Aco014175 Aco008267 Aco031630 Aco024144 Aco011219 Aco014058 Aco025173 Aco018001 Aco013053 Aco013868 Aco031822 Aco007134 Aco014089 Aco010060 Aco026043 Aco010570 Aco009093 Aco000106 Aco007223 Aco026663
Aco019063 Aco010179 Aco005345 Aco029427 Aco007674 Aco027879 Aco010565 Aco024171 Aco008299 Aco009974 Aco026644 Aco018417 Aco001216 Aco025869 Aco014215 Aco002725 Aco026633 Aco005572 Aco004684 Aco014418 Aco018512 Aco017159 Aco017437 Aco029100 Aco013002
Aco018922 Aco012253 Aco007363 Aco016509 Aco007350 Aco005016 Aco002487 Aco019209 Aco006460 Aco007782 Aco008697 Aco024253 Aco001059 Aco014557 Aco016543 Aco022406 Aco010334 Aco001066 Aco007368 Aco003949 Aco010331 Aco006780 Aco017657 Aco005140 Aco003292
Aco009150 Aco015808 Aco008602 Aco008321 Aco010273 Aco025134 Aco017839 Aco010134 Aco011603 Aco018876 Aco008886 Aco000146 Aco026252 Aco005748 Aco023413 Aco010827 Aco013985 Aco023647 Aco029210 Aco027083 Aco009990 Aco029704 Aco007471 Aco000262 Aco019116
Aco016504 Aco010999 Aco016361 Aco003498 Aco019340 Aco028583 Aco009390 Aco026086 Aco013102 Aco019928 Aco002213 Aco028980 Aco018487 Aco025091 Aco009587 Aco019045 Aco023363 Aco028753 Aco005286 Aco006255 Aco024983 Aco007819 Aco014565 Aco009178 Aco004902
Aco030771 Aco011338 Aco002245 Aco019245 Aco003976 Aco007325 Aco027612 Aco009182 Aco008706 Aco009241 Aco013132 Aco018174 Aco028879 Aco000627 Aco005337 Aco022053 Aco027975 Aco004423 Aco020155 Aco005422 Aco012431 Aco011233 Aco014862 Aco012358 Aco009202
Aco003054 Aco011009 Aco009684 Aco006278 Aco000730 Aco015639 Aco007049 Aco023494 Aco014671 Aco013816 Aco009067 Aco011289 Aco014802 Aco008407 Aco010373 Aco015561 Aco023993 Aco004680 Aco000686 Aco020230 Aco013552 Aco017561 Aco019621 Aco013684 Aco018582
Aco023165 Aco008047 Aco014291 Aco022941 Aco004867 Aco029918 Aco012593 Aco024113 Aco021864 Aco010959 Aco024486 Aco030274 Aco016850 Aco020808 Aco023293 Aco001987 Aco003672 Aco016088 Aco011050 Aco013642 Aco022501 Aco028761 Aco013646 Aco000456 Aco005170
Aco019038 Aco016508 Aco005092 Aco008015 Aco002488 Aco007212 Aco025214 Aco026274 Aco010108 Aco003379 Aco017954 Aco023544 Aco004442 Aco013052 Aco029750 Aco017401 Aco015611 Aco016191 Aco002438 Aco020242 Aco018849 Aco010547 Aco005379 Aco008707 Aco000033
Aco005114 Aco008771 Aco012738 Aco021389 Aco005474 Aco004348 Aco000219 Aco012453 Aco006370 Aco016055 Aco006025 Aco023520 Aco014297 Aco005111 Aco018962 Aco009949 Aco018392 Aco011994 Aco001577 Aco020240 Aco007045 Aco002925 Aco022624 Aco017924 Aco002920
Aco011944 Aco019676 Aco002569 Aco016703 Aco002604 Aco011865 Aco016329 Aco015539 Aco028159 Aco017524 Aco028947 Aco002357 Aco006653 Aco001964 Aco025284 Aco004979 Aco027195 Aco009398 Aco004462 Aco007359 Aco009129 Aco030193 Aco026954 Aco015693 Aco001563
Aco005857 Aco018480 Aco013871 Aco022749 Aco003759 Aco001584 Aco029105 Aco000617 Aco002391 Aco005266 Aco023474 Aco006551 Aco012633 Aco022862 Aco023879 Aco008224 Aco017089 Aco027842 Aco012481 Aco003004 Aco007660 Aco006547 Aco031243 Aco005919 Aco012187
Aco017717 Aco006380 Aco007577 Aco003999 Aco015350 Aco020218 Aco011341 Aco011757 Aco020111 Aco005068 Aco017443 Aco010837 Aco005055 Aco001978 Aco008926 Aco002554 Aco014971 Aco017209 Aco007434 Aco001924 Aco018128 Aco007080 Aco006043 Aco017594 Aco004991
Aco015291 Aco000418 Aco011535 Aco025504 Aco030722 Aco006972 Aco013259 Aco000891 Aco010455 Aco015073 Aco023809 Aco021238 Aco014087 Aco009433
